Target: Rrp9
Organism: Mus musculus (translated from human by orthology)
Evidence: text mining, prediction, high-throughput screens or automatic expansion of pathway diagrams; not curated as such by hand
Identifier: Q91WM3
Protein name: U3 small nucleolar RNA-interacting protein 2

Text-mined or predicted regulation:
Transcription factors without a cited paper, each regulates transcription of Rrp9: Ctcf, Rad21 [ENCODE-proximal]; Myc [RegNetwork, TRED, DoRothEA confidence D]